Tricarboxylic acid cycle in Glaciibacter psychrotolerans

Class: Carbohydrate metabolism. Proteins placed by automatic annotation (unreviewed entries).

Sub-pathway: succinyl-CoA from 2-oxoglutarate (dehydrogenase route)
Step 1 of 1: dihydrolipoyllysine-residue succinyltransferase (EC 2.3.1.61); oxoglutarate dehydrogenase (succinyl-transferring) (EC 1.2.4.2). Genes: HNR05_001973 (A0A7Z0J657)
  N(6)-[(R)-dihydrolipoyl]-L-lysyl-[protein] + succinyl-CoA = N(6)-[(R)-S(8)-succinyldihydrolipoyl]-L-lysyl-[protein] + CoA [RHEA:15213]
  N(6)-[(R)-lipoyl]-L-lysyl-[protein] + 2-oxoglutarate + H(+) = N(6)-[(R)-S(8)-succinyldihydrolipoyl]-L-lysyl-[protein] + CO2 [RHEA:12188]

Sub-pathway: succinate from succinyl-CoA (ligase route)
Step 1 of 1: succinate--CoA ligase (ADP-forming) (EC 6.2.1.5); succinate--CoA ligase (GDP-forming) (EC 6.2.1.4). Genes: sucD (HNR05_003418, A0A7Z0EH82), sucC (HNR05_003417, A0A7Z0EH83)
  succinate + ATP + CoA = succinyl-CoA + ADP + phosphate [RHEA:17661]
  GTP + succinate + CoA = succinyl-CoA + GDP + phosphate [RHEA:22120]

Sub-pathway: fumarate from succinate (eukaryal route)
Step 1 of 1: succinate dehydrogenase (EC 1.3.5.1). Genes: HNR05_002096 (A0A7Z0EFJ4)
  a quinone + succinate = fumarate + a quinol [RHEA:40523]

Sub-pathway: (S)-malate from fumarate
Step 1 of 1: fumarate hydratase (EC 4.2.1.2). Genes: fumC (HNR05_001623, A0A7Z0EF63)
  (S)-malate = fumarate + H2O [RHEA:12460]

Sub-pathway: oxaloacetate from (S)-malate (quinone route)
Step 1 of 1: malate dehydrogenase (quinone) (EC 1.1.5.4). Genes: mqo (HNR05_002196, A0A7Z0J6I1)
  (S)-malate + a quinone = a quinol + oxaloacetate [RHEA:46012]

Sub-pathway: isocitrate from oxaloacetate
Step 1 of 2: citrate synthase (unknown stereospecificity) (EC 2.3.3.16); citrate (Si)-synthase (EC 2.3.3.1). Genes: HNR05_003145 (A0A7Z0EGR1), HNR05_001539 (A0A7Z0J6B1), HNR05_002692 (A0A7Z0J743)
  oxaloacetate + acetyl-CoA + H2O = citrate + CoA + H(+) [RHEA:16845]
Step 2 of 2: aconitate hydratase (EC 4.2.1.3). Genes: HNR05_001488 (A0A7Z0EEY2), HNR05_000803 (A0A7Z0J535)
  citrate = D-threo-isocitrate [RHEA:10336]
